# Nucleotide metabolism > purines > phosphotransfers

Organism: Setaria italica
Source: MapMan bin assignment (PLAZA 5.0)

Nucleotide metabolism > purines > phosphotransfers > adenylate kinase (7):
Seita.3G020700, Seita.6G082600, Seita.6G109600, Seita.8G110300, Seita.3G089800, Seita.9G553700, Seita.6G009100

Nucleotide metabolism > purines > phosphotransfers > guanylate kinase (3):
- Seita.3G350200
- Seita.4G063400
- Seita.9G422300

Identifier: 6.1.4
Parent bin: Nucleotide metabolism > purines
Child terms with annotated genes: Nucleotide metabolism > purines > phosphotransfers > adenylate kinase (7); Nucleotide metabolism > purines > phosphotransfers > guanylate kinase (3)
